Glycerophospholipid metabolism - Staphylococcus arlettae
KEGG pathway sarl00564
Organism: Staphylococcus arlettae (Prokaryotes > Bacteria > Bacilli > Staphylococcus)
Projected from a reference pathway through KEGG orthologs, so not all of it need apply to this organism.
Class: Metabolism > Lipid metabolism

[Reactions]
  Phosphatidate => CDP-diacylglycerol. CTP + Phosphatidate <=> Diphosphate + CDP-diacylglycerol (R01799, EC 2.7.7.41). Catalysed by phosphatidate cytidylyltransferase: cdsA (SAP2_15840).
  1,2-Diacyl-sn-glycerol => Phosphatidate. ATP + 1,2-Diacyl-sn-glycerol <=> ADP + Phosphatidate (R02240, EC 2.7.1.107). Catalysed by diacylglycerol kinase (ATP): dagK (SAP2_09560).
  sn-Glycero-3-phosphocholine => sn-Glycerol 3-phosphate + Choline. sn-Glycero-3-phosphocholine + H2O <=> Choline + sn-Glycerol 3-phosphate (R01030, EC 3.1.4.46). Catalysed by glycerophosphoryl diester phosphodiesterase: SAP2_11190, SAP2_17000, SAP2_18540.
  sn-Glycerol 3-phosphate <=> Glycerone phosphate. sn-Glycerol 3-phosphate + NAD+ <=> Glycerone phosphate + NADH + H+ (R00842, EC 1.1.1.94). Catalysed by glycerol-3-phosphate dehydrogenase (NAD(P)+): gpsA (SAP2_13670).
  1-Acyl-sn-glycerol 3-phosphate => Phosphatidate. Phosphatidate + CoA <=> 1-Acyl-sn-glycerol 3-phosphate + Acyl-CoA (R02241, EC 2.3.1.51). Catalysed by 1-acyl-sn-glycerol-3-phosphate acyltransferase: SAP2_11130.
  sn-Glycerol 1-phosphate => Heptaprenylglyceryl phosphate. sn-Glycerol 1-phosphate + all-trans-Heptaprenyl diphosphate <=> Heptaprenylglyceryl phosphate + Diphosphate (R12699, EC 2.5.1.-). Catalysed by heptaprenylglyceryl phosphate synthase: pcrB (SAP2_09490).
  Heptaprenylglycerol => Diacetylheptaprenylglycerol. Heptaprenylglycerol + 2 Acetyl-CoA <=> Diacetylheptaprenylglycerol + 2 CoA (R12701, EC 2.3.1.-). Catalysed by heptaprenylglycerol acetyltransferase: SAP2_20050.
  sn-Glycerol 3-phosphate <=> Glycerone phosphate. sn-Glycerol 3-phosphate + NADP+ <=> Glycerone phosphate + NADPH + H+ (R00844, EC 1.1.1.94). Catalysed by glycerol-3-phosphate dehydrogenase (NAD(P)+): gpsA.
  sn-Glycerol 3-phosphate <=> Glycerone phosphate. sn-Glycerol 3-phosphate + FAD <=> Glycerone phosphate + FADH2 (R00848, EC 1.1.5.3). Catalysed by glycerol-3-phosphate dehydrogenase: glpD (SAP2_15410).
  sn-Glycerol 3-phosphate => CDP-glycerol. CTP + sn-Glycerol 3-phosphate <=> Diphosphate + CDP-glycerol (R00856, EC 2.7.7.39). Catalysed by glycerol-3-phosphate cytidylyltransferase: SAP2_02730, SAP2_21270.
  sn-Glycerol 3-phosphate => 1-Acyl-sn-glycerol 3-phosphate. Acyl phosphate + sn-Glycerol 3-phosphate <=> 1-Acyl-sn-glycerol 3-phosphate + Orthophosphate (R12241, EC 2.3.1.275). Catalysed by acyl phosphate:glycerol-3-phosphate acyltransferase: plsY (SAP2_14800).
  sn-Glycero-3-phosphoethanolamine => Ethanolamine + sn-Glycerol 3-phosphate. sn-Glycero-3-phosphoethanolamine + H2O <=> Ethanolamine + sn-Glycerol 3-phosphate (R01470, EC 3.1.4.46). Catalysed by glycerophosphoryl diester phosphodiesterase: SAP2_11190, SAP2_17000, SAP2_18540.
  CDP-diacylglycerol => Phosphatidylglycerophosphate. CDP-diacylglycerol + sn-Glycerol 3-phosphate <=> CMP + Phosphatidylglycerophosphate (R01801, EC 2.7.8.5). Catalysed by CDP-diacylglycerol---glycerol-3-phosphate 3-phosphatidyltransferase: SAP2_15600.
  Phosphatidylglycerophosphate => Phosphatidylglycerol. Phosphatidylglycerophosphate + H2O <=> Phosphatidylglycerol + Orthophosphate (R02029, EC 3.1.3.27). Catalysed by phosphatidylglycerophosphatase: SAP2_12520.
  Phosphatidylglycerol => Cardiolipin. 2 Phosphatidylglycerol <=> Cardiolipin + Glycerol (R07390, EC 2.7.8.-). Catalysed by cardiolipin synthase A/B: SAP2_03340, cls2 (SAP2_08610).

[Other genes on the map]
  SAP2_10770: lysophospholipase [K01048; EC 3.1.1.5]
